Pathway: Ribosome - Francisella marina
KEGG pathway fmi03010
Organism: Francisella marina (Prokaryotes > Bacteria > other Gammaproteobacteria > Francisella)
Derived from the reference map by orthology, which does not show that the pathway is active here.
Class: Genetic Information Processing > Translation

Genes:
- rplA (F0R74_07235): large subunit ribosomal protein L1 [K02863]
- rplK (F0R74_07240): large subunit ribosomal protein L11 [K02867]
- rplM (F0R74_05210): large subunit ribosomal protein L13 [K02871]
- rplN (F0R74_09645): large subunit ribosomal protein L14 [K02874]
- rplO (F0R74_09690): large subunit ribosomal protein L15 [K02876]
- rplP (F0R74_09630): large subunit ribosomal protein L16 [K02878]
- F0R74_09725: 50S ribosomal protein L17 [K02879]
- rplR (F0R74_09675): large subunit ribosomal protein L18 [K02881]
- rplB (F0R74_09610): large subunit ribosomal protein L2 [K02886]
- rplT (F0R74_04650): large subunit ribosomal protein L20 [K02887]
- rplU (F0R74_01860): large subunit ribosomal protein L21 [K02888]
- rplX (F0R74_09650): large subunit ribosomal protein L24 [K02895]
- rplY (F0R74_02370): large subunit ribosomal protein L25 [K02897]
- F0R74_01865: 50S ribosomal protein L27 [K02899]
- rpmB (F0R74_00105): large subunit ribosomal protein L28 [K02902]
- rpmC (F0R74_09635): large subunit ribosomal protein L29 [K02904]
- rplC (F0R74_09595): large subunit ribosomal protein L3 [K02906]
- rpmD (F0R74_09685): large subunit ribosomal protein L30 [K02907]
- rpmE (F0R74_09825): large subunit ribosomal protein L31 [K02909]
- rpmF (F0R74_05460): large subunit ribosomal protein L32 [K02911]
- rpmG (F0R74_00100): large subunit ribosomal protein L33 [K02913]
- rpmH (F0R74_08750): large subunit ribosomal protein L34 [K02914]
- rpmI (F0R74_04655): large subunit ribosomal protein L35 [K02916]
- rpmJ (F0R74_09700): large subunit ribosomal protein L36 [K02919]
- rplD (F0R74_09600): large subunit ribosomal protein L4 [K02926]
- rplE (F0R74_09655): large subunit ribosomal protein L5 [K02931]
- rplF (F0R74_09670): large subunit ribosomal protein L6 [K02933]
- rplL (F0R74_07225): large subunit ribosomal protein L7/L12 [K02935]
- rplI (F0R74_02910): large subunit ribosomal protein L9 [K02939]
- rpsJ (F0R74_09590): small subunit ribosomal protein S10 [K02946]
- rpsK (F0R74_09710): small subunit ribosomal protein S11 [K02948]
- rpsL (F0R74_09575): small subunit ribosomal protein S12 [K02950]
- rpsM (F0R74_09705): small subunit ribosomal protein S13 [K02952]
- rpsN (F0R74_09660): small subunit ribosomal protein S14 [K02954]
- rpsO (F0R74_01420): small subunit ribosomal protein S15 [K02956]
- rpsP (F0R74_07190): small subunit ribosomal protein S16 [K02959]
- rpsQ (F0R74_09640): small subunit ribosomal protein S17 [K02961]
- rpsR (F0R74_02905): small subunit ribosomal protein S18 [K02963]
- rpsS (F0R74_09615): small subunit ribosomal protein S19 [K02965]
- rpsB (F0R74_09535): small subunit ribosomal protein S2 [K02967]
- rpsT (F0R74_08910): small subunit ribosomal protein S20 [K02968]
- rpsU (F0R74_00800): small subunit ribosomal protein S21 [K02970]
- rpsU (F0R74_02500): small subunit ribosomal protein S21 [K02970]
- rpsU (F0R74_02985): small subunit ribosomal protein S21 [K02970]
- rpsC (F0R74_09625): small subunit ribosomal protein S3 [K02982]
- rpsD (F0R74_09715): small subunit ribosomal protein S4 [K02986]
- rpsF (F0R74_02900): small subunit ribosomal protein S6 [K02990]
- rpsG (F0R74_09580): small subunit ribosomal protein S7 [K02992]
- rpsH (F0R74_09665): small subunit ribosomal protein S8 [K02994]
- rpsI (F0R74_05215): small subunit ribosomal protein S9 [K02996]
